MapMan bin: RNA processing > organelle machinery > post-transcriptional gene expression regulation > plastidial rRNA processing factor (SOT1)
Species: Capsicum annuum
Database: MapMan bin assignment (PLAZA 5.0)
Identifier: 16.11.5.8
Parent bin: RNA processing > organelle machinery > post-transcriptional gene expression regulation

Genes assigned to this bin (1):
- CAN.G1362.17
